Carbohydrate-active enzymes of one genome, by CAZy family (locus or protein name [GenBank protein]).
Glycoside Hydrolases (GH) in 19 proteins; GlycosylTransferases (GT) in 16 proteins; Carbohydrate-Binding Modules (CBM) in 3 proteins

GH2 (3): BH719_04370 [AOS47184.1]; BH719_02590 [AOS46888.1]; BH719_00140 [AOS46504.1]
GH3 (1): BH719_04590 [AOS47226.1]
GH4 (1): BH719_04855 [AOS47272.1]
GH13 (4): BH719_01310 [AOS46687.1]; BH719_07970 [AOS47784.1]; BH719_02715 [AOS46910.1]; BH719_03025 [AOS46959.1]
GH23 (1): BH719_07365 [AOS47686.1]
GH29 (2): BH719_05225 [AOS47338.1]; BH719_04350 [AOS48019.1]
GH33 (1): BH719_04390 [AOS48020.1]
GH36 (1): BH719_08495 [AOS47870.1]
GH111 (1): BH719_04345 [AOS47180.1]
GH120 (1): BH719_06415 [AOS47523.1]
GT1 (1): BH719_04210 [AOS47158.1]
GT2 (5): BH719_06080 [AOS47467.1]; BH719_00615 [AOS46581.1]; BH719_03820 [AOS47093.1]; BH719_03810 [AOS47091.1]; BH719_03280 [AOS46999.1]
GT4 (4): BH719_03260 [AOS46996.1]; BH719_02260 (fragment) [AOS46834.1]; BH719_01240 [AOS46674.1]; BH719_01270 [AOS46680.1]
GT26 (1): BH719_03780 [AOS47085.1]
GT28 (1): BH719_01955 [AOS47979.1]
GT51 (2): BH719_06765 [AOS47583.1]; BH719_05970 [AOS47449.1]
GT119 (2): BH719_01960 [AOS46785.1]; BH719_07145 [AOS47648.1]
CBM47+GH29 (1): BH719_01745 [AOS46753.1]
CBM48+GH13 (2): BH719_02795 [AOS46924.1]; BH719_01345 [AOS46689.1]

Together, these records describe Pauljensenia hongkongensis HKU8.